MapMan bin: Photosynthesis > photophosphorylation > ATP synthase complex > peripheral CF1 subcomplex > subunit gamma
Species: Brassica rapa
Database: MapMan bin assignment (PLAZA 5.0)
Identifier: 1.1.9.2.3
Parent bin: Photosynthesis > photophosphorylation > ATP synthase complex > peripheral CF1 subcomplex

Genes assigned to this bin (4):
BraA09t38182Z, BraA03t12200Z, BraA08t35073Z, BraA02t07517Z
